Glycine biosynthesis in Micrococcus luteus NCTC 2665

Class: Amino-acid biosynthesis. Proteins placed by automatic annotation (unreviewed entries).

Sub-pathway: glycine from L-serine
Step 1 of 1: glycine hydroxymethyltransferase (EC 2.1.2.1). Genes: glyA (Mlut_04680, C5C957)
  (6R)-5,10-methylene-5,6,7,8-tetrahydrofolate + glycine + H2O = (6S)-5,6,7,8-tetrahydrofolate + L-serine [RHEA:15481]
